Escherichia fergusonii 22C037LT
===============================

Carbohydrate-active enzymes of this genome, by CAZy family (locus or protein name [GenBank protein]).
Taxonomy ID: 564
Lineage: cellular organisms; Bacteria; Pseudomonadati; Pseudomonadota; Gammaproteobacteria; Enterobacterales; Enterobacteriaceae; Escherichia
Glycoside Hydrolases (GH) in 42 proteins; GlycosylTransferases (GT) in 45 proteins; Carbohydrate Esterases (CE) in 4 proteins; Carbohydrate-Binding Modules (CBM) in 7 proteins

GH1
  Ef22C037LT_41430 (BglB) [BES38515.1]
  Ef22C037LT_09700 (AscB) [BES35342.1]
  Ef22C037LT_00390 [BES34411.1]
  Ef22C037LT_32030 (BglA) [BES37575.1]
GH2
  Ef22C037LT_30990 (LacZ) [BES37471.1]
GH3
  Ef22C037LT_22970 (NagZ) [BES36669.1]
  Ef22C037LT_26840 (BglX) [BES37056.1]
GH4
  Ef22C037LT_17900 (CelF) [BES36162.1]
  Ef22C037LT_00210 [BES34393.1]
GH8
  Ef22C037LT_39230 (BcsZ) [BES38295.1]
GH13
  Ef22C037LT_39670 (MalS) [BES38339.1]
  Ef22C037LT_04660 (TreC) [BES34838.1]
  Ef22C037LT_16320 (AmyA) [BES36004.1]
GH23
  Ef22C037LT_43330 [BES38705.1]
  Ef22C037LT_32600 (MltC) [BES37632.1]
  Ef22C037LT_06240 (SltY) [BES34996.1]
  Ef22C037LT_10910 (MltF) [BES35463.1]
  Ef22C037LT_02630 [BES34635.1]
  Ef22C037LT_22350 (EmtA) [BES36607.1]
GH23+CBM50+CBM50
  Ef22C037LT_08600 (MltD) [BES35232.1]
GH24
  Ef22C037LT_05690 [BES34941.1]
  Ef22C037LT_43940 [BES38766.1]
GH25
  Ef22C037LT_26540 [BES37026.1]
GH31
  Ef22C037LT_00520 (fragment) [BES34424.1]
  Ef22C037LT_00500 (fragment) [BES34422.1]
GH32
  Ef22C037LT_32750 [BES37647.1]
GH37
  Ef22C037LT_22320 (TreA) [BES36604.1]
  Ef22C037LT_39090 [BES38281.1]
GH38
  Ef22C037LT_28260 (MngB) [BES37198.1]
GH73
  Ef22C037LT_23210 (FlgJ) [BES36693.1]
GH77
  Ef22C037LT_37880 (MalQ) [BES38160.1]
GH102
  Ef22C037LT_08740 (MltA) [BES35246.1]
GH103
  Ef22C037LT_09800 (MltB) [BES35352.1]
GH104
  Ef22C037LT_25340 [BES36906.1]
GH186
  Ef22C037LT_19570 (OpgD) [BES36329.1]
  Ef22C037LT_23510 (MdoG) [BES36723.1]
GHnc
  Ef22C037LT_39660 [BES38338.1]
  Ef22C037LT_23060 (YceG) [BES36678.1]
GT2
  Ef22C037LT_23760 (PgaC) [BES36748.1]
  Ef22C037LT_39250 (BcsA) [BES38297.1]
  Ef22C037LT_13960 (ArnC) [BES35768.1]
  Ef22C037LT_25840 [BES36956.1]
  Ef22C037LT_25920 [BES36964.1]
  Ef22C037LT_23500 (MdoH) [BES36722.1]
  Ef22C037LT_26140 (WcaA) [BES36986.1]
  Ef22C037LT_40060 (WaaH) [BES38378.1]
  Ef22C037LT_16270 [BES35999.1]
  Ef22C037LT_26100 (WcaE) [BES36982.1]
  Ef22C037LT_38620 [BES38234.1]
GT4
  Ef22C037LT_23860 (CapU) [BES36758.1]
  Ef22C037LT_26050 (WcaI) [BES36977.1]
  Ef22C037LT_25900 [BES36962.1]
  Ef22C037LT_00780 (RfaG) [BES34450.1]
  Ef22C037LT_26120 (WcaC) [BES36984.1]
  Ef22C037LT_25990 (WcaL) [BES36971.1]
  Ef22C037LT_00860 [BES34458.1]
  Ef22C037LT_00810 (WaaB) [BES34453.1]
GT5
  Ef22C037LT_38100 (GlgA) [BES38182.1]
GT8
  Ef22C037LT_00830 (RfaJ) [BES34455.1]
  Ef22C037LT_00820 (WaaO) [BES34454.1]
GT9
  Ef22C037LT_00770 (RfaQ) [BES34449.1]
  Ef22C037LT_00890 (RfaF) [BES34461.1]
  Ef22C037LT_00880 (RfaC) [BES34460.1]
GT19
  Ef22C037LT_08360 (LpxB) [BES35208.1]
GT20
  Ef22C037LT_15950 (OtsA) [BES35967.1]
GT26
  Ef22C037LT_40800 (WecG) [BES38452.1]
GT28
  Ef22C037LT_07440 (MurG) [BES35116.1]
GT30
  Ef22C037LT_00760 (WaaA) [BES34448.1]
GT35
  Ef22C037LT_37890 (MalP) [BES38161.1]
  Ef22C037LT_38090 (GlgP) [BES38181.1]
GT51
  Ef22C037LT_36050 (MtgA) [BES37977.1]
  Ef22C037LT_37670 (MrcA) [BES38139.1]
  Ef22C037LT_11730 (PbpC) [BES35545.1]
  Ef22C037LT_08040 (MrcB) [BES35176.1]
GT52
  Ef22C037LT_00800 [BES34452.1]
GT56
  Ef22C037LT_40820 (RffT) [BES38454.1]
GT73
  Ef22C037LT_00850 (WaaZ) [BES34457.1]
GT83
  Ef22C037LT_13930 (ArnT) [BES35765.1]
GT119
  Ef22C037LT_07430 (FtsW) [BES35115.1]
  Ef22C037LT_29240 (MrdB) [BES37296.1]
GT120
  Ef22C037LT_40810 (WzyE) [BES38453.1]
GT121
  Ef22C037LT_00870 (RfaL) [BES34459.1]
GTnc
  Ef22C037LT_31630 (NrfB) [BES37535.1]
CE4+GH153
  Ef22C037LT_23750 (PgaB) [BES36747.1]
CE8
  Ef22C037LT_27970 [BES37169.1]
CE9
  Ef22C037LT_28970 (NagA) [BES37269.1]
CE11
  Ef22C037LT_07500 (LpxC) [BES35122.1]
CBM34+GH13
  Ef22C037LT_30620 (MalZ) [BES37434.1]
CBM48+GH13
  Ef22C037LT_38130 (GlgB) [BES38185.1]
  Ef22C037LT_38120 (GlgX) [BES38184.1]
CBM50
  Ef22C037LT_10130 (KbP) [BES35385.1]
  Ef22C037LT_16820 (MepM) [BES36054.1]
  Ef22C037LT_09350 [BES35307.1]